# Wnt signaling pathway - Aphis gossypii (cotton aphid)
KEGG pathway ags04310
Organism: Aphis gossypii (cotton aphid) (Eukaryotes > Animals > Insects > other Insecta)
Projected from a reference pathway through KEGG orthologs, so not all of it need apply to this organism.
Class: Environmental Information Processing > Signal transduction

Wnt proteins are secreted morphogens that are required for basic developmental processes, such as cell-fate specification, progenitor-cell proliferation and the control of asymmetric cell division, in many different species and organs. There are at least three different Wnt pathways: the canonical pathway, the planar cell polarity (PCP) pathway and the Wnt/Ca2+ pathway. In the canonical Wnt pathway, the major effect of Wnt ligand binding to its receptor is the stabilization of cytoplasmic beta-catenin through inhibition of the bea-catenin degradation complex. Beta-catenin is then free to enter the nucleus and activate Wnt-regulated genes through its interaction with TCF (T-cell factor) family transcription factors and concomitant recruitment of coactivators. Planar cell polarity (PCP) signaling leads to the activation of the small GTPases RHOA (RAS homologue gene-family member A) and RAC1, which activate the stress kinase JNK (Jun N-terminal kinase) and ROCK (RHO-associated coiled-coil-containing protein kinase 1) and leads to remodelling of the cytoskeleton and changes in cell adhesion and motility. WNT-Ca2+ signalling is mediated through G proteins and phospholipases and leads to transient increases in cytoplasmic free calcium that subsequently activate the kinase PKC (protein kinase C) and CAMKII (calcium calmodulin mediated kinase II) and the phosphatase calcineurin.

Interactions and regulation (reference wiring, genes placed by orthology):
* Key: -> activation, -| inhibition, => induced expression, =| repressed expression, --- binding, -+- dissociation, ..> indirect effect, -/- lost interaction, ... state change.
* por -> Wnt2 group (Wnt2, wg, 114122072 [WNT5], 114128708 [WNT5], 114120361 [WNT11], 114123248 [WNT16])
* Wnt2 group -> fz2/114126485 [FZD1_7]; 114128285 [LRP5_6]
* 114128285 [LRP5_6] --- fz2/114126485 [FZD1_7]
* fz2/114126485 [FZD1_7] ..> dsh
* dsh -| sgg/126555832 [GSK3B]
* dsh --- CkIIalpha/CkIIbeta/114127795 [CSNK2B]
* sgg/126555832 [GSK3B] -| arm/114123614 [CTNNB1] (phosphorylation)
* arm/114123614 [CTNNB1] -> pan
* pan => Jra; 114124236 [CCND2]/114125104 [CCND2]
* Notum -| Wnt2 group
* Pka-C1 group (Pka-C1, 114126495 [PKA], 114128736 [PKA], 114129426 [PKA]) --- Psn
* Pka-C1 group -| sgg/126555832 [GSK3B]
* Pka-C1 group phosphorylates arm/114123614 [CTNNB1]
* Psn -> arm/114123614 [CTNNB1]
* 114130469 [CSNK1A] --- Axn; arm/114123614 [CTNNB1]
* Axn --- dsh; sgg/126555832 [GSK3B]; 114122080 [APC]; arm/114123614 [CTNNB1]
* 114122080 [APC] --- arm/114123614 [CTNNB1]; dsh
* 114121507 [LZTS2] -| arm/114123614 [CTNNB1]
* 114123134 [MAP3K7] phosphorylates nmo
* nmo -| pan (phosphorylation)
* Sirt1 -| arm/114123614 [CTNNB1]
* pont --- pan; arm/114123614 [CTNNB1]
* Med -> pan
* 114120908 [EP300] --- pan
* shf -| Wnt2 group
* 114120933 [TP53] ..> sina/114129719 [SIAH1]/114131659 [SIAH1]
* sina/114129719 [SIAH1]/114131659 [SIAH1] --- arm/114123614 [CTNNB1]
* 114122080 [APC] --- 114120809 [SKP1]/114126975 [SKP1]
* 114120809 [SKP1]/114126975 [SKP1] --- 114125474 [TBL1]/114125483 [TBL1]
* 114125474 [TBL1]/114125483 [TBL1] --- 114122080 [APC]
* 114125474 [TBL1]/114125483 [TBL1] ubiquitinates arm/114123614 [CTNNB1]
* slmb ubiquitinates arm/114123614 [CTNNB1]
* slmb --- 114120809 [SKP1]/114126975 [SKP1]
* 114120809 [SKP1]/114126975 [SKP1] --- Cul1
* Cul1 --- 114120761 [RBX1]/126552116 [RBX1]/126552761 [RBX1]
* CtBP -| pan
* gro -| pan
* p120ctn -| pan
* 114127766 [RHOA]/114130270 [RHOA] ..> bsk
* 114127766 [RHOA]/114130270 [RHOA] -+- DAAM/126550050 [DAAM]
* DAAM/126550050 [DAAM] --- dsh
* dsh ..> Mtl/114119852 [RAC1]/114128170 [RAC1]
* dsh --- Vang; 114130175 [PRICKLE]
* 114130175 [PRICKLE] --- Vang
* Mtl/114119852 [RAC1]/114128170 [RAC1] -> bsk
* 114120361 [WNT11] -> fz2/114126485 [FZD1_7]
* fz2/114126485 [FZD1_7] --- 114126069 [ROR1]; 114121346 [RYK]/114126518 [RYK]
* 114122072 [WNT5]/114128708 [WNT5] -> fz2/114126485 [FZD1_7]
* fz2/114126485 [FZD1_7] ..> norpA/Plc21C
* norpA/Plc21C is linked to CaMKII, 114119050 [PPP3C]/114130788 [PPP3R] and Pkc53E via Calcium cation

Genes:
* por (114130312): protein-serine O-palmitoleoyltransferase porcupine [K00181; EC 2.3.1.250]
* wg (114121854): protein Wnt-1 [K03209]
* 114122072: protein Wnt-1-like [K00444]
* 114128708: protein Wnt-5b-like [K00444]
* Wnt2 (114124781): protein Wnt-2 [K00572]
* 114120361: protein Wnt-11b-1-like isoform X1 [K01384]
* 114123248: protein Wnt-16-like [K01558]
* Notum (114131522): palmitoleoyl-protein carboxylesterase NOTUM isoform X1 [K19882; EC 3.1.1.98]
* shf (114125629): protein shifted isoform X1 [K01691]
* dally (114127315): division abnormally delayed protein [K02306]
* rk (114125461): leucine-rich repeat-containing G-protein coupled receptor 5 [K08399]
* 114126485: frizzled-2-like [K02432]
* fz2 (114122340): frizzled-5 [K02375]
* 114128285: low-density lipoprotein receptor-related protein 6-like [K03068]
* dsh (114121475): segment polarity protein dishevelled homolog DVL-3 [K02353]
* CkIIalpha (114132350): casein kinase II subunit alpha isoform X1 [K03097; EC 2.7.11.1]
* CkIIbeta (114122783): casein kinase II subunit beta [K03115]
* 114127795: casein kinase II subunit beta-like [K03115]
* sgg (114131504): protein kinase shaggy isoform X3 [K03083; EC 2.7.11.26]
* 126555832: uncharacterized protein LOC126555832 [K03083; EC 2.7.11.26]
* 114123614: armadillo segment polarity protein-like [K02105]
* arm (114123615): armadillo segment polarity protein isoform X1 [K02105]
* Axn (114128484): axin-2 isoform X1 [K02157]
* 114122080: uncharacterized protein LOC114122080 isoform X1 [K02085]
* 114130469: casein kinase I-like [K08957; EC 2.7.11.1]
* pan (114118917): uncharacterized protein LOC114118917 isoform X1 [K04491]
* 114121507: leucine zipper putative tumor suppressor 2 homolog isoform X1 [K26471]
* Sirt1 (114128361): NAD-dependent protein deacetylase sirtuin-1 isoform X1 [K11411; EC 2.3.1.286]
* CtBP (114123761): C-terminal-binding protein [K04496; EC 1.1.1.428]
* gro (114121096): transducin-like enhancer protein 4 isoform X1 [K04497]
* p120ctn (114120979): catenin delta-2 isoform X1 [K23491]
* 114120908: histone acetyltransferase p300-like [K04498; EC 2.3.1.48]
* pont (114119759): ruvB-like helicase 1 [K04499; EC 5.6.2.4]
* Med (114127172): mothers against decapentaplegic homolog 4 isoform X1 [K04501]
* 114123134: mitogen-activated protein kinase kinase kinase 7-like [K04427; EC 2.7.11.25]
* nmo (114125662): serine/threonine-protein kinase NLK [K04468; EC 2.7.11.24]
* Jra (114122336): transcription factor Jun [K04448]
* 114124236: G1/S-specific cyclin-D2-like [K10151]
* 114125104: G1/S-specific cyclin-D2-like [K10151]
* Ccn (114131105): CCN family member 1 isoform X1 [K22471]
* Psn (114123304): presenilin homolog [K04505; EC 3.4.23.-]
* Pka-C1 (114126142): cAMP-dependent protein kinase catalytic subunit 1 [K04345; EC 2.7.11.11]
* 114126495: cAMP-dependent protein kinase catalytic subunit beta-like [K04345; EC 2.7.11.11]
* 114128736: cAMP-dependent protein kinase catalytic subunit beta-like [K04345; EC 2.7.11.11]
* 114129426: cAMP-dependent protein kinase catalytic subunit beta-like isoform X1 [K04345; EC 2.7.11.11]
* 114120933: cellular tumor antigen p53-like isoform X1 [K04451]
* 114129719: E3 ubiquitin-protein ligase sina-like [K04506; EC 2.3.2.27]
* sina (114129804): E3 ubiquitin-protein ligase Siah1 [K04506; EC 2.3.2.27]
* 114131659: uncharacterized protein LOC114131659 isoform X1 [K04506; EC 2.3.2.27]
* 114120809: S-phase kinase-associated protein 1-like [K03094]
* 114126975: S-phase kinase-associated protein 1-like [K03094]
* 114125474: F-box-like/WD repeat-containing protein ebi [K04508]
* 114125483: F-box-like/WD repeat-containing protein TBL1XR1 [K04508]
* slmb (114124315): beta-TrCP isoform X2 [K03362]
* Cul1 (114126741): cullin-1 [K03347]
* 114120761: RING-box protein 1A [K03868; EC 2.3.2.32]
* 126552116: RING-box protein 1A-like [K03868; EC 2.3.2.32]
* 126552761: RING-box protein 1A-like [K03868; EC 2.3.2.32]
* stan (114125113): protocadherin-like wing polarity protein stan isoform X1 [K04600]
* Vang (114129632): vang-like protein 2 [K04510]
* 114130175: protein prickle-like isoform X1 [K04511]
* 114123441: ankyrin repeat domain-containing protein 6-like isoform X1 [K21435]
* DAAM (114123049): disheveled-associated activator of morphogenesis 1 [K04512]
* 126550050: LOW QUALITY PROTEIN: disheveled-associated activator of morphogenesis 2-like [K04512]
* 114127766: ras-like GTP-binding protein Rho1 [K04513]
* 114130270: uncharacterized protein LOC114130270 [K04513]
* 114119852: ras-related protein Rac1 [K04392]
* Mtl (114121823): ras-related C3 botulinum toxin substrate 1 [K04392]
* 114128170: ras-like GTP-binding protein RhoL [K04392]
* bsk (114128352): stress-activated protein kinase JNK isoform X2 [K04440; EC 2.7.11.24]
* 114126069: tyrosine-protein kinase transmembrane receptor Ror-like isoform X1 [K05122; EC 2.7.10.1]
* 114121346: tyrosine-protein kinase Dnt-like [K05128; EC 2.7.10.1]
* 114126518: tyrosine-protein kinase Dnt-like [K05128; EC 2.7.10.1]
* norpA (114130004): 1-phosphatidylinositol 4,5-bisphosphate phosphodiesterase isoform X2 [K05858; EC 3.1.4.11]
* Plc21C (114131412): 1-phosphatidylinositol 4,5-bisphosphate phosphodiesterase classes I and II [K05858; EC 3.1.4.11]
* CaMKII (114127462): calcium/calmodulin-dependent protein kinase type II alpha chain [K04515; EC 2.7.11.17]
* 114119050: serine/threonine-protein phosphatase 2B catalytic subunit 3-like isoform X1 [K04348; EC 3.1.3.16]
* 114130788: calcineurin subunit B type 2 [K06268]
* Pkc53E (114127969): calcium-dependent protein kinase C isoform X1 [K02677; EC 2.7.11.13]

Compounds on the reference map, across all species:
Calcium cation

Related pathways:
* Ubiquitin mediated proteolysis; TGF-beta signaling pathway
